Organism: Ligilactobacillus hayakitensis DSM 18933 = JCM 14209. Proteins placed by automatic annotation (unreviewed entries).

Member: tRNA uracil 4-sulfurtransferase (EC 2.8.1.4). Genes: thiI (FC40_GL000894, A0A0R1WMK0)
  [ThiI sulfur-carrier protein]-S-sulfanyl-L-cysteine + a uridine in tRNA + 2 reduced [2Fe-2S]-[ferredoxin] + ATP + H(+) = [ThiI sulfur-carrier protein]-L-cysteine + a 4-thiouridine in tRNA + 2 oxidized [2Fe-2S]-[ferredoxin] + AMP + diphosphate [RHEA:24176]
  [ThiS sulfur-carrier protein]-C-terminal Gly-Gly-AMP + S-sulfanyl-L-cysteinyl-[cysteine desulfurase] + AH2 = [ThiS sulfur-carrier protein]-C-terminal-Gly-aminoethanethioate + L-cysteinyl-[cysteine desulfurase] + A + AMP + 2 H(+) [RHEA:43340]

Pathway: thiamine diphosphate biosynthesis (cofactor biosynthesis) in Ligilactobacillus hayakitensis DSM 18933 = JCM 14209.
